Pyrimidine biosynthesis in Rickettsia prowazekii Madrid E

Genome GCF_000195735.1 (Alphaproteobacteria); 4 of 10 orthologous groups present.

- Adk, Adenylate kinase (COG0563; EC 2.7.4.3): RP_RS03240 (WP_004599187.1, 213 aa)
- PyrH, Uridylate kinase (COG0528; EC 2.7.4.22): RP_RS00785 (WP_004598633.1, 242 aa)
- Ndk, Nucleoside diphosphate kinase (COG0105; EC 2.7.4.6): RP_RS00275 (WP_010886200.1, 140 aa)
- PyrG, CTP synthase (UTP-ammonia lyase) (COG0504; EC 6.3.4.2): RP_RS01905 (WP_004597537.1, 586 aa)
Not found in this genome: PyrB (COG0540), PyrC (COG0418), AllB (COG0044), PyrD (COG0167), PyrE (COG0461), PyrF (COG0284)
